Organism: Ananas comosus
Source: MapMan bin assignment (PLAZA 5.0)

Genes assigned to this bin (1):
- Aco007369

MapMan bin: Lipid metabolism > lipid degradation > fatty acid degradation > alpha-oxidation > alpha dioxygenase
Identifier: 5.7.3.4.1
Parent bin: Lipid metabolism > lipid degradation > fatty acid degradation > alpha-oxidation
